One subsystem of AGORA2 Staphylococcus saprophyticus subsp saprophyticus KACC 16562, a genome-scale metabolic model of Staphylococcus saprophyticus subsp saprophyticus KACC 16562, version 2.01: 172 reactions and 73 genes (part 1 of 2).

1. 14-methyl-hexa-decanoyl-ACP[acyl-carrier-protein] transferase, EC 2.3.1.180
   14-methyl-hexa-decanoyl-ACP + CoA <-> acyl carrier protein + fa12coa,Anteiso-C17:0 CoA Anteisoheptadecanoyl-CoA  (cytosol)
   Genes: SSME_RS08220 or WP_002483494.1

2. 2-methylbutanoyl-CoA[acyl-carrier-protein] transferase, EC 2.3.1.180
   2-methylbutanoyl-CoA(4-) + acyl carrier protein <-> 2-methylbutanoyl-ACP,2-methylbutyryl-ACP + CoA  (cytosol)
   Genes: SSME_RS08220 or WP_002483494.1

3. 12-methyl-tetra-decanoyl-ACP[acyl-carrier-protein] transferase, EC 2.3.1.180
   12-methyl-tetra-decanoyl-ACP + CoA <-> acyl carrier protein + fa4coa,Anteiso-C15:0 CoA Anteisopentadecanoyl-CoA  (cytosol)
   Genes: SSME_RS08220 or WP_002483494.1

4. 2-methylpropionyl-CoA[acyl-carrier-protein] transferase, EC 2.3.1.180
   acyl carrier protein + isobutyryl-CoA(4-) <-> 2-methylpropionyl-ACP,isobutyryl-ACP + CoA  (cytosol)
   Genes: SSME_RS08220 or WP_002483494.1

5. 14-methyl-pentadecanoyl-ACP[acyl-carrier-protein] transferase, EC 2.3.1.180
   14-methyl-pentadecanoyl-ACP + CoA <-> acyl carrier protein + fa6coa,Iso-C16:0 CoA Isohexadecanoyl-CoA  (cytosol)
   Genes: WP_002483494.1 or SSME_RS08220

6. 15-methyl-hexa-decanoyl-ACP[acyl-carrier-protein] transferase, EC 2.3.1.180
   15-methyl-hexa-decanoyl-ACP + CoA <-> acyl carrier protein + fa11coa, Iso-C17:0 CoA Isoheptadecanoyl-CoA  (cytosol)
   Genes: WP_002483494.1 or SSME_RS08220

7. 13-methyl-tetra-decanoyl-ACP[acyl-carrier-protein] transferase, EC 2.3.1.180
   13-methyl-tetra-decanoyl-ACP + CoA <-> acyl carrier protein + fa3coa,Iso-C15:0 CoA Isopentadecanoyl-CoA  (cytosol)
   Genes: SSME_RS08220 or WP_002483494.1

8. 12-methyl-tridecanoyl-ACP[acyl-carrier-protein] transferase, EC 2.3.1.180
   12-methyl-tridecanoyl-ACP + CoA <-> acyl carrier protein + fa1coa,Iso-C14:0 CoA Isotetradecanoyl-CoA  (cytosol)
   Genes: WP_002483494.1 or SSME_RS08220

9. 3-methylbutanoyl-CoA[acyl-carrier-protein] transferase, EC 2.3.1.180
   acyl carrier protein + Isovaleryl-CoA <-> 3-methylbutanoyl-ACP,isovaleryl-ACP + CoA  (cytosol)
   Genes: WP_002483494.1 or SSME_RS08220

10. hexadecanoyl-ACP[acyl-carrier-protein] transferase, EC 2.3.1.180
   CoA + Palmitoyl-ACP (n-C16:0ACP) <-> acyl carrier protein + Palmitoyl-CoA (n-C16:0CoA)  (cytosol)
   Genes: WP_002483494.1 or SSME_RS08220

11. stearyl-ACP[acyl-carrier-protein] transferase, EC 2.3.1.180
   CoA + Octadecanoyl-ACP (n-C18:0ACP) <-> acyl carrier protein + Stearoyl-CoA (n-C18:0CoA)  (cytosol)
   Genes: WP_002483494.1 or SSME_RS08220

12. tetradecanoyl-ACP[acyl-carrier-protein] transferase, EC 2.3.1.180
   CoA + Myristoyl-ACP (n-C14:0ACP) <-> acyl carrier protein + Tetradecanoyl-CoA (n-C14:0CoA)  (cytosol)
   Genes: WP_002483494.1 or SSME_RS08220

13. myristoyl-1-acylglycerol-3-phosphate O-acyltransferase, EC 2.3.1.51
   1-tetradecanoyl-sn-glycerol 3-phosphate + Tetradecanoyl-CoA (n-C14:0CoA) -> CoA + 1,2-ditetradecanoyl-sn-glycerol 3-phosphate  (cytosol)
   Genes: WP_011302881.1 or SSME_RS05680

14. CDP-diacylglycerol synthetase (n-C14:0), EC 2.7.7.41
   CTP + H+ + 1,2-ditetradecanoyl-sn-glycerol 3-phosphate -> CDP-1,2-ditetradecanoylglycerol + Diphosphate  (cytosol)
   Genes: WP_002483462.1 or SSME_RS08060

15. Phosphatidylglycerol synthase (n-C14:0), EC 2.7.8.5
   CDP-1,2-ditetradecanoylglycerol + Glycerol 3-phosphate -> CMP + H+ + Phosphatidylglycerophosphate (ditetradecanoyl, n-C14:0)  (cytosol)
   Genes: SSME_RS07940 or WP_037538519.1

16. stearoyl-1-acylglycerol-3-phosphate O-acyltransferase, EC 2.3.1.51
   1-octadecanoyl-sn-glycerol 3-phosphate + Stearoyl-CoA (n-C18:0CoA) -> CoA + 1,2-dioctadecanoyl-sn-glycerol 3-phosphate  (cytosol)
   Genes: SSME_RS05680 or WP_011302881.1

17. CDP-diacylglycerol synthetase (n-C18:0), EC 2.7.7.41
   CTP + H+ + 1,2-dioctadecanoyl-sn-glycerol 3-phosphate -> CDP-1,2-dioctadecanoylglycerol + Diphosphate  (cytosol)
   Genes: SSME_RS08060 or WP_002483462.1

18. Phosphatidylglycerol synthase (n-C18:0), EC 2.7.8.5
   CDP-1,2-dioctadecanoylglycerol + Glycerol 3-phosphate -> CMP + H+ + Phosphatidylglycerophosphate (dioctadecanoyl, n-C18:0)  (cytosol)
   Genes: SSME_RS07940 or WP_037538519.1

19. phosphatidylglycerol phosphate phosphatase (n-C18:0), EC 3.1.3.27
   H2O + Phosphatidylglycerophosphate (dioctadecanoyl, n-C18:0) -> Phosphatidylglycerol (dioctadecanoyl, n-C18:0) + phosphate  (cytosol)

20. stearoyl-cardiolipin synthase, EC 2.7.8.-
   2 Phosphatidylglycerol (dioctadecanoyl, n-C18:0) <-> cardiolipin (tetraoctadecanoyl, n-C18:0) + Glycerol  (cytosol)
   Genes: SSME_RS12955 or SSME_RS03930 or SSME_RS00615 or SSME_RS00895

21. myristoyl-cardiolipin synthase, EC 2.7.8.-
   2 Phosphatidylglycerol (ditetradecanoyl, n-C14:0) <-> cardiolipin (tetratetradecanoyl, n-C14:0) + Glycerol  (cytosol)
   Genes: SSME_RS00615 or SSME_RS03930 or SSME_RS12955 or SSME_RS00895

22. palmitoyl-cardiolipin synthase, EC 2.7.8.-
   2 Phosphatidylglycerol (dihexadecanoyl, n-C16:0) <-> cardiolipin (tetrahexadecanoyl, n-C16:0) + Glycerol  (cytosol)
   Genes: SSME_RS00895 or SSME_RS00615 or SSME_RS03930 or SSME_RS12955

23. anteisopentadecanoyl-cardiolipin synthase, EC 2.7.8.-
   2 Phosphatidylglycerol (12-methyl-tetradecanoyl, anteiso-C15) <-> cardiolipin (12-methyl-tetradecanoyl, anteiso-C15) + Glycerol  (cytosol)
   Genes: SSME_RS00895 or SSME_RS00615 or SSME_RS12955 or SSME_RS03930

24. anteisoheptadecanoyl-cardiolipin synthase, EC 2.7.8.-
   2 Phosphatidylglycerol (14-methyl-hexadecanoyl, anteiso-C17) <-> cardiolipin (14-methyl-hexadecanoyl, anteiso-C17) + Glycerol  (cytosol)
   Genes: SSME_RS00895 or SSME_RS00615 or SSME_RS03930 or SSME_RS12955

25. isotetradecanoyl-cardiolipin synthase, EC 2.7.8.-
   2 Phosphatidylglycerol (12-methyltridecanoyl, iso-C14) <-> cardiolipin (12-methyl-tridecanoyl, iso-C14) + Glycerol  (cytosol)
   Genes: SSME_RS00895 or SSME_RS03930 or SSME_RS12955 or SSME_RS00615

26. isopentadecanoyl-cardiolipin synthase, EC 2.7.8.-
   2 Phosphatidylglycerol (13-methyltetradecanoyl, iso-C15) <-> cardiolipin (13-methyl-tetradecanoyl, iso-C15) + Glycerol  (cytosol)
   Genes: SSME_RS00895 or SSME_RS03930 or SSME_RS12955 or SSME_RS00615

27. isohexadecanoyl-cardiolipin synthase, EC 2.7.8.-
   2 Phosphatidylglycerol (14-methylpentadecanoyl, iso-C16) <-> cardiolipin (14-methyl-pentadecanoyl, iso-C16) + Glycerol  (cytosol)
   Genes: SSME_RS00615 or SSME_RS03930 or SSME_RS12955 or SSME_RS00895

28. isoheptadecanoyl-cardiolipin synthase, EC 2.7.8.-
   2 Phosphatidylglycerol (15-methyl-hexadecanoyl, iso-C17) <-> cardiolipin (15-methyl-hexadecanoyl, iso-C17) + Glycerol  (cytosol)
   Genes: SSME_RS03930 or SSME_RS12955 or SSME_RS00615 or SSME_RS00895

29. Glycerol Kinase, EC 2.7.1.30
   ATP + Glycerol -> ADP + Glycerol 3-phosphate + H+  (cytosol)
   Genes: WP_002483418.1 or SSME_RS07840

30. glycerol-3-phosphate acyltransferase (C12:0), EC 2.3.1.15
   Dodecanoyl-ACP (n-C12:0ACP) + Glycerol 3-phosphate -> 1-acyl-sn-glycerol 3-phosphate(2-) + acyl carrier protein  (cytosol)
   Genes: WP_002483371.1 or (SSME_RS08225 and SSME_RS07605)

31. 1-tetradecanoyl-sn-glycerol 3-phosphate O-acyltransferase (n-C12:0), EC 2.3.1.51
   1-acyl-sn-glycerol 3-phosphate(2-) + Dodecanoyl-ACP (n-C12:0ACP) -> acyl carrier protein + 1,2-didodecanoyl-sn-glycerol 3-phosphate  (cytosol)
   Genes: SSME_RS05680 or WP_011302881.1

32. CDP-diacylglycerol synthetase (n-C12:0), EC 2.7.7.41
   CTP + H+ + 1,2-didodecanoyl-sn-glycerol 3-phosphate -> CDP-1,2-didodecanoylglycerol + Diphosphate  (cytosol)
   Genes: SSME_RS08060 or WP_002483462.1

33. Phosphatidylglycerol synthase (n-C12:0), EC 2.7.8.5
   CDP-1,2-didodecanoylglycerol + Glycerol 3-phosphate -> CMP + H+ + Phosphatidylglycerophosphate (didodecanoyl, n-C12:0)  (cytosol)
   Genes: WP_037538519.1 or SSME_RS07940

34. Lysophospholipase L1 (2-acylglycerophosphotidate, n-C12:0), EC 3.1.1.5
   1-acyl-sn-glycerol 3-phosphate(2-) + H2O -> laurate + Glycerol 3-phosphate + H+  (cytosol)
   Genes: WP_037538238.1 or WP_037538927.1 or SSME_RS05505 or SSME_RS07830 or SSME_RS10165 or WP_037538506.1

35. glycerol-3-phosphate acyltransferase (C14:0), EC 2.3.1.15
   Glycerol 3-phosphate + Myristoyl-ACP (n-C14:0ACP) -> 1-tetradecanoyl-sn-glycerol 3-phosphate + acyl carrier protein  (cytosol)
   Genes: WP_002483371.1 or (SSME_RS07605 and SSME_RS08225)

36. 1-tetradecanoyl-sn-glycerol 3-phosphate O-acyltransferase (n-C14:0), EC 2.3.1.51
   1-tetradecanoyl-sn-glycerol 3-phosphate + Myristoyl-ACP (n-C14:0ACP) -> acyl carrier protein + 1,2-ditetradecanoyl-sn-glycerol 3-phosphate  (cytosol)
   Genes: SSME_RS05680 or WP_011302881.1

37. Lysophospholipase L1 (2-acylglycerophosphotidate, n-C14:0), EC 3.1.1.5
   1-tetradecanoyl-sn-glycerol 3-phosphate + H2O -> Glycerol 3-phosphate + H+ + tetradecanoate (n-C14:0)  (cytosol)
   Genes: WP_037538506.1 or SSME_RS10165 or SSME_RS07830 or SSME_RS05505 or WP_037538238.1 or WP_037538927.1

38. glycerol-3-phosphate acyltransferase (C14:1), EC 2.3.1.15
   Glycerol 3-phosphate + cis-tetradec-7-enoyl-[acyl-carrier protein] (n-C14:1) -> 1-tetradec-7-enoyl-sn-glycerol 3-phosphate + acyl carrier protein  (cytosol)
   Genes: WP_002483371.1 or (SSME_RS07605 and SSME_RS08225)

39. 1-tetradec-7-enoyl-sn-glycerol 3-phosphate O-acyltransferase (n-C14:1), EC 2.3.1.51
   1-tetradec-7-enoyl-sn-glycerol 3-phosphate + cis-tetradec-7-enoyl-[acyl-carrier protein] (n-C14:1) -> acyl carrier protein + 1,2-ditetradec-7-enoyl-sn-glycerol 3-phosphate  (cytosol)
   Genes: SSME_RS05680 or WP_011302881.1

40. CDP-diacylglycerol synthetase (n-C14:1), EC 2.7.7.41
   CTP + H+ + 1,2-ditetradec-7-enoyl-sn-glycerol 3-phosphate -> CDP-1,2-ditetradec-7-enoylglycerol + Diphosphate  (cytosol)
   Genes: SSME_RS08060 or WP_002483462.1

41. Phosphatidylglycerol synthase (n-C14:1), EC 2.7.8.5
   CDP-1,2-ditetradec-7-enoylglycerol + Glycerol 3-phosphate -> CMP + H+ + Phosphatidylglycerophosphate (ditetradec-7-enoyl, n-C14:1)  (cytosol)
   Genes: SSME_RS07940 or WP_037538519.1

42. Lysophospholipase L1 (2-acylglycerophosphotidate, n-C14:1), EC 3.1.1.5
   1-tetradec-7-enoyl-sn-glycerol 3-phosphate + H2O -> Glycerol 3-phosphate + H+ + tetradecenoate (n-C14:1)  (cytosol)
   Genes: SSME_RS10165 or WP_037538506.1 or SSME_RS07830 or WP_037538238.1 or WP_037538927.1 or SSME_RS05505

43. glycerol-3-phosphate acyltransferase (C16:0), EC 2.3.1.15
   Glycerol 3-phosphate + Palmitoyl-ACP (n-C16:0ACP) -> 1-hexadecanoyl-sn-glycerol 3-phosphate + acyl carrier protein  (cytosol)
   Genes: WP_002483371.1 or (SSME_RS08225 and SSME_RS07605)

44. palmitoyl-1-acylglycerol-3-phosphate O-acyltransferase, EC 2.3.1.51
   1-hexadecanoyl-sn-glycerol 3-phosphate + Palmitoyl-CoA (n-C16:0CoA) -> CoA + 1,2-dihexadecanoyl-sn-glycerol 3-phosphate  (cytosol)
   Genes: SSME_RS05680 or WP_011302881.1

45. CDP-diacylglycerol synthetase (n-C16:0), EC 2.7.7.41
   CTP + H+ + 1,2-dihexadecanoyl-sn-glycerol 3-phosphate -> CDP-1,2-dihexadecanoylglycerol + Diphosphate  (cytosol)
   Genes: SSME_RS08060 or WP_002483462.1

46. Phosphatidylglycerol synthase (n-C16:0), EC 2.7.8.5
   CDP-1,2-dihexadecanoylglycerol + Glycerol 3-phosphate -> CMP + H+ + Phosphatidylglycerophosphate (dihexadecanoyl, n-C16:0)  (cytosol)
   Genes: WP_037538519.1 or SSME_RS07940

47. 1-hexadecanoyl-sn-glycerol 3-phosphate O-acyltransferase (n-C16:0), EC 2.3.1.51
   1-hexadecanoyl-sn-glycerol 3-phosphate + Palmitoyl-ACP (n-C16:0ACP) -> acyl carrier protein + 1,2-dihexadecanoyl-sn-glycerol 3-phosphate  (cytosol)
   Genes: SSME_RS05680 or WP_011302881.1

48. Lysophospholipase L1 (2-acylglycerophosphotidate, n-C16:0), EC 3.1.1.5
   1-hexadecanoyl-sn-glycerol 3-phosphate + H2O -> Glycerol 3-phosphate + H+ + Hexadecanoate (n-C16:0)  (cytosol)
   Genes: WP_037538506.1 or SSME_RS10165 or SSME_RS07830 or WP_037538238.1 or SSME_RS05505 or WP_037538927.1

49. glycerol-3-phosphate acyltransferase (C16:1), EC 2.3.1.15
   Glycerol 3-phosphate + cis-hexadec-9-enoyl-[acyl-carrier protein] (n-C16:1) -> 1-hexadec-9-enoyl-sn-glycerol 3-phosphate + acyl carrier protein  (cytosol)
   Genes: WP_002483371.1 or (SSME_RS08225 and SSME_RS07605)

50. 1-hexadec-7-enoyl-sn-glycerol 3-phosphate O-acyltransferase (n-C16:1), EC 2.3.1.51
   1-hexadec-9-enoyl-sn-glycerol 3-phosphate + cis-hexadec-9-enoyl-[acyl-carrier protein] (n-C16:1) -> acyl carrier protein + 1,2-dihexadec-9-enoyl-sn-glycerol 3-phosphate  (cytosol)
   Genes: WP_011302881.1 or SSME_RS05680

51. CDP-diacylglycerol synthetase (n-C16:1), EC 2.7.7.41
   CTP + H+ + 1,2-dihexadec-9-enoyl-sn-glycerol 3-phosphate -> CDP-1,2-dihexadec-9-enoylglycerol + Diphosphate  (cytosol)
   Genes: SSME_RS08060 or WP_002483462.1

52. Phosphatidylglycerol synthase (n-C16:1), EC 2.7.8.5
   CDP-1,2-dihexadec-9-enoylglycerol + Glycerol 3-phosphate -> CMP + H+ + Phosphatidylglycerophosphate (dihexadec-9-enoyl, n-C16:1)  (cytosol)
   Genes: WP_037538519.1 or SSME_RS07940

53. Lysophospholipase L1 (2-acylglycerophosphotidate, n-C16:1), EC 3.1.1.5
   1-hexadec-9-enoyl-sn-glycerol 3-phosphate + H2O -> Glycerol 3-phosphate + H+ + Hexadecenoate (n-C16:1)  (cytosol)
   Genes: WP_037538927.1 or WP_037538238.1 or SSME_RS05505 or SSME_RS07830 or SSME_RS10165 or WP_037538506.1

54. glycerol-3-phosphate acyltransferase (C18:0), EC 2.3.1.15
   Glycerol 3-phosphate + Octadecanoyl-ACP (n-C18:0ACP) -> 1-octadecanoyl-sn-glycerol 3-phosphate + acyl carrier protein  (cytosol)
   Genes: WP_002483371.1 or (SSME_RS07605 and SSME_RS08225)

55. 1-octadecanoyl-sn-glycerol 3-phosphate O-acyltransferase (n-C18:0), EC 2.3.1.51
   1-octadecanoyl-sn-glycerol 3-phosphate + Octadecanoyl-ACP (n-C18:0ACP) -> acyl carrier protein + 1,2-dioctadecanoyl-sn-glycerol 3-phosphate  (cytosol)
   Genes: WP_011302881.1 or SSME_RS05680

56. Lysophospholipase L1 (2-acylglycerophosphotidate, n-C18:0), EC 3.1.1.5
   1-octadecanoyl-sn-glycerol 3-phosphate + H2O -> Glycerol 3-phosphate + H+ + octadecanoate (n-C18:0)  (cytosol)
   Genes: SSME_RS10165 or WP_037538506.1 or WP_037538927.1 or WP_037538238.1 or SSME_RS05505 or SSME_RS07830

57. glycerol-3-phosphate acyltransferase (C18:1), EC 2.3.1.15
   Glycerol 3-phosphate + cis-octadec-11-enoyl-[acyl-carrier protein] (n-C18:1) -> 1-octadec-11-enoyl-sn-glycerol 3-phosphate + acyl carrier protein  (cytosol)
   Genes: WP_002483371.1 or (SSME_RS07605 and SSME_RS08225)

58. 1-octadec-7-enoyl-sn-glycerol 3-phosphate O-acyltransferase (n-C18:1), EC 2.3.1.51
   1-octadec-11-enoyl-sn-glycerol 3-phosphate + cis-octadec-11-enoyl-[acyl-carrier protein] (n-C18:1) -> acyl carrier protein + 1,2-dioctadec-11-enoyl-sn-glycerol 3-phosphate  (cytosol)
   Genes: SSME_RS05680 or WP_011302881.1

59. CDP-diacylglycerol synthetase (n-C18:1), EC 2.7.7.41
   CTP + H+ + 1,2-dioctadec-11-enoyl-sn-glycerol 3-phosphate -> CDP-1,2-dioctadec-11-enoylglycerol + Diphosphate  (cytosol)
   Genes: WP_002483462.1 or SSME_RS08060

60. Phosphatidylglycerol synthase (n-C18:1), EC 2.7.8.5
   CDP-1,2-dioctadec-11-enoylglycerol + Glycerol 3-phosphate -> CMP + H+ + Phosphatidylglycerophosphate (dioctadec-11-enoyl, n-C18:1)  (cytosol)
   Genes: WP_037538519.1 or SSME_RS07940

61. Lysophospholipase L1 (2-acylglycerophosphotidate, n-C18:1), EC 3.1.1.5
   1-octadec-11-enoyl-sn-glycerol 3-phosphate + H2O -> Glycerol 3-phosphate + H+ + octadecenoate (n-C18:1)  (cytosol)
   Genes: SSME_RS10165 or WP_037538506.1 or SSME_RS07830 or SSME_RS05505 or WP_037538238.1 or WP_037538927.1

62. anteisopentadecanoyl-glycerol-3-phosphate O-acyltransferase, EC 2.3.1.15
   fa4coa,Anteiso-C15:0 CoA Anteisopentadecanoyl-CoA + Glycerol 3-phosphate + H+ -> 1-anteisopentadecanoyl-sn-glycerol 3-phosphate (12-methyl-tetradecanoyl, anteiso-C15) + CoA  (cytosol)
   Genes: WP_002483371.1 or (SSME_RS08225 and SSME_RS07605)

63. anteisopentadecanoyl-1-acylglycerol-3-phosphate O-acyltransferase, EC 2.3.1.51
   1-anteisopentadecanoyl-sn-glycerol 3-phosphate (12-methyl-tetradecanoyl, anteiso-C15) + fa4coa,Anteiso-C15:0 CoA Anteisopentadecanoyl-CoA -> CoA + H+ + 1,2-dianteisopentadecanoyl-sn-glycerol 3-phosphate (12-methyl-tetradecanoyl, anteiso-C15)  (cytosol)
   Genes: SSME_RS05680 or WP_011302881.1

64. anteisopentadecanoyl-phosphatidate cytidylyltransferase, EC 2.7.7.41
   CTP + H+ + 1,2-dianteisopentadecanoyl-sn-glycerol 3-phosphate (12-methyl-tetradecanoyl, anteiso-C15) -> CDP-1,2-dianteisopentadecanoylglycerol (12-methyl-tetradecanoyl, anteiso-C15) + Diphosphate  (cytosol)
   Genes: WP_002483462.1 or SSME_RS08060

65. anteisopentadecanoyl-CDPdiacylglycerolsn-glycerol-3-phosphate 3-phosphatidyltransferase, EC 2.7.8.5
   CDP-1,2-dianteisopentadecanoylglycerol (12-methyl-tetradecanoyl, anteiso-C15) + Glycerol 3-phosphate -> CMP + H+ + Phosphatidylglycerophosphate (12-methyl-tetradecanoyl, anteiso-C15)  (cytosol)
   Genes: WP_037538519.1 or SSME_RS07940

66. anteisoheptadecanoyl-glycerol-3-phosphate O-acyltransferase, EC 2.3.1.15
   fa12coa,Anteiso-C17:0 CoA Anteisoheptadecanoyl-CoA + Glycerol 3-phosphate -> 1-anteisoheptadecanoyl-sn-glycerol 3-phosphate (14-methyl-hexadecanoyl, anteiso-C17) + CoA  (cytosol)
   Genes: WP_002483371.1 or (SSME_RS08225 and SSME_RS07605)

67. anteisoheptadecanoyl-1-acylglycerol-3-phosphate O-acyltransferase, EC 2.3.1.51
   1-anteisoheptadecanoyl-sn-glycerol 3-phosphate (14-methyl-hexadecanoyl, anteiso-C17) + fa12coa,Anteiso-C17:0 CoA Anteisoheptadecanoyl-CoA -> CoA + 1,2-dianteisoheptadecanoyl-sn-glycerol 3-phosphate (14-methyl-hexadecanoyl, anteiso-C17)  (cytosol)
   Genes: SSME_RS05680 or WP_011302881.1

68. anteisoheptadecanoyl-phosphatidate cytidylyltransferase, EC 2.7.7.41
   CTP + H+ + 1,2-dianteisoheptadecanoyl-sn-glycerol 3-phosphate (14-methyl-hexadecanoyl, anteiso-C17) -> CDP-1,2-dianteisoheptadecanoylglycerol (14-methyl-hexadecanoyl, anteiso-C17) + Diphosphate  (cytosol)
   Genes: WP_002483462.1 or SSME_RS08060

69. anteisoheptadecanoyl-CDPdiacylglycerolsn-glycerol-3-phosphate 3-phosphatidyltransferase, EC 2.7.8.5
   CDP-1,2-dianteisoheptadecanoylglycerol (14-methyl-hexadecanoyl, anteiso-C17) + Glycerol 3-phosphate -> CMP + H+ + Phosphatidylglycerophosphate (14-methyl-hexadecanoyl, anteiso-C17)  (cytosol)
   Genes: WP_037538519.1 or SSME_RS07940

70. anteisoheptadecanoyl-Phosphatidylglycerophosphate phosphohydrolase, EC 3.1.3.27
   H2O + Phosphatidylglycerophosphate (14-methyl-hexadecanoyl, anteiso-C17) -> Phosphatidylglycerol (14-methyl-hexadecanoyl, anteiso-C17) + phosphate  (cytosol)

71. anteisoheptadecanoyl-CDPdiacylglycerol-serine O-phosphatidyltransferase, EC 2.7.8.8
   CDP-1,2-dianteisoheptadecanoylglycerol (14-methyl-hexadecanoyl, anteiso-C17) + L-serine -> CMP + H+ + Phosphatidylserine (14-methyl-hexadecanoyl, anteiso-C17)  (cytosol)

72. anteisoheptadecanoyl-phosphatidylserine decarboxylase, EC 4.1.1.65
   H+ + Phosphatidylserine (14-methyl-hexadecanoyl, anteiso-C17) -> CO2 + Phosphatidylethanolamine (14-methyl-hexadecanoyl, anteiso-C17)  (cytosol)

73. anteisoheptadecanoyl-phosphatidic acid phosphatase, EC 3.1.3.4
   H2O + 1,2-dianteisoheptadecanoyl-sn-glycerol 3-phosphate (14-methyl-hexadecanoyl, anteiso-C17) -> 1,2-Dianteisoheptadecanoyl-sn-glycerol + phosphate  (cytosol)

74. anteisoheptadecanoyl-UDP-glucosyltransferase (monoglucosyl)
   1,2-Dianteisoheptadecanoyl-sn-glycerol + UDPglucose <-> H+ + Monoglucosyl-1,2 dianteisoheptadecanoylglycerol + UDP  (cytosol)
   Genes: SSME_RS09550

75. anteisoheptadecanoyl-UDP-glucosyltransferase (diglucosyl)
   Monoglucosyl-1,2 dianteisoheptadecanoylglycerol + UDPglucose <-> Diglucosyl-1,2 dianteisoheptadecanoylglycerol + H+ + UDP  (cytosol)
   Genes: SSME_RS09550

76. anteisoheptadecanoyl-Diacylglycerol kinase, EC 2.7.1.107
   1,2-Dianteisoheptadecanoyl-sn-glycerol + ATP -> ADP + H+ + 1,2-dianteisoheptadecanoyl-sn-glycerol 3-phosphate (14-methyl-hexadecanoyl, anteiso-C17)  (cytosol)
   Genes: WP_002482831.1 or SSME_RS06540 or WP_011303000.1

77. isotetradecanoyl-glycerol-3-phosphate O-acyltransferase, EC 2.3.1.15
   Glycerol 3-phosphate + H+ + fa1coa,Iso-C14:0 CoA Isotetradecanoyl-CoA -> 1-isotetradecanoyl-sn-glycerol 3-phosphate (12-methyl-tridecanoyl, iso-C14) + CoA  (cytosol)
   Genes: WP_002483371.1 or (SSME_RS07605 and SSME_RS08225)

78. isotetradecanoyl-1-acylglycerol-3-phosphate O-acyltransferase, EC 2.3.1.51
   1-isotetradecanoyl-sn-glycerol 3-phosphate (12-methyl-tridecanoyl, iso-C14) + fa1coa,Iso-C14:0 CoA Isotetradecanoyl-CoA -> CoA + H+ + 1,2-diisotetradecanoyl-sn-glycerol 3-phosphate (12-methyl-tridecanoyl, iso-C14)  (cytosol)
   Genes: WP_011302881.1 or SSME_RS05680

79. isotetradecanoyl-phosphatidate cytidylyltransferase, EC 2.7.7.41
   CTP + H+ + 1,2-diisotetradecanoyl-sn-glycerol 3-phosphate (12-methyl-tridecanoyl, iso-C14) -> CDP-1,2-diisotetradecanoylglycerol (12-methyl-tridecanoyl, iso-C14) + Diphosphate  (cytosol)
   Genes: SSME_RS08060 or WP_002483462.1

80. isotetradecanoyl-CDPdiacylglycerolsn-glycerol-3-phosphate 3-phosphatidyltransferase, EC 2.7.8.5
   CDP-1,2-diisotetradecanoylglycerol (12-methyl-tridecanoyl, iso-C14) + Glycerol 3-phosphate -> CMP + H+ + Phosphatidylglycerophosphate (12-methyltridecanoyl, iso-C14)  (cytosol)
   Genes: SSME_RS07940 or WP_037538519.1

81. isopentadecanoyl-glycerol-3-phosphate O-acyltransferase, EC 2.3.1.15
   Glycerol 3-phosphate + H+ + fa3coa,Iso-C15:0 CoA Isopentadecanoyl-CoA -> 1-isopentadecanoyl-sn-glycerol 3-phosphate (13-methyl-tetradecanoyl, iso-C15) + CoA  (cytosol)
   Genes: WP_002483371.1 or (SSME_RS08225 and SSME_RS07605)

82. isopentadecanoyl-1-acylglycerol-3-phosphate O-acyltransferase, EC 2.3.1.51
   1-isopentadecanoyl-sn-glycerol 3-phosphate (13-methyl-tetradecanoyl, iso-C15) + fa3coa,Iso-C15:0 CoA Isopentadecanoyl-CoA -> CoA + H+ + 1,2-diisopentadecanoyl-sn-glycerol 3-phosphate (13-methyl-tetradecanoyl, iso-C15)  (cytosol)
   Genes: WP_011302881.1 or SSME_RS05680

83. isopentadecanoyl-phosphatidate cytidylyltransferase, EC 2.7.7.41
   CTP + H+ + 1,2-diisopentadecanoyl-sn-glycerol 3-phosphate (13-methyl-tetradecanoyl, iso-C15) -> CDP-1,2-diisopentadecanoylglycerol (13-methyl-tetradecanoyl, iso-C15) + Diphosphate  (cytosol)
   Genes: WP_002483462.1 or SSME_RS08060

84. isopentadecanoyl-CDPdiacylglycerolsn-glycerol-3-phosphate 3-phosphatidyltransferase, EC 2.7.8.5
   CDP-1,2-diisopentadecanoylglycerol (13-methyl-tetradecanoyl, iso-C15) + Glycerol 3-phosphate -> CMP + H+ + Phosphatidylglycerophosphate (13-methyltetradecanoyl, iso-C15)  (cytosol)
   Genes: SSME_RS07940 or WP_037538519.1

85. isohexadecanoyl-glycerol-3-phosphate O-acyltransferase, EC 2.3.1.15
   Glycerol 3-phosphate + H+ + fa6coa,Iso-C16:0 CoA Isohexadecanoyl-CoA -> 1-isohexadecanoyl-sn-glycerol 3-phosphate (14-methyl-pentadecanoyl, iso-C16) + CoA  (cytosol)
   Genes: WP_002483371.1 or (SSME_RS07605 and SSME_RS08225)

86. isohexadecanoyl-1-acylglycerol-3-phosphate O-acyltransferase, EC 2.3.1.51
   1-isohexadecanoyl-sn-glycerol 3-phosphate (14-methyl-pentadecanoyl, iso-C16) + fa6coa,Iso-C16:0 CoA Isohexadecanoyl-CoA -> CoA + H+ + 1,2-diisohexadecanoyl-sn-glycerol 3-phosphate (14-methyl-pentadecanoyl, iso-C16)  (cytosol)
   Genes: SSME_RS05680 or WP_011302881.1

Subsystem: Glycerophospholipid metabolism